Upstream protein: Grb10
Organism: Rattus norvegicus (translated from human by orthology)
Modification: phosphorylation
Evidence: text mining, prediction, high-throughput screens or automatic expansion of pathway diagrams; not curated as such by hand; the effect may be indirect

Proteins and sites reported downstream:
1. Akt1: Thr308 [NCI-PID; PMID 11809791]; Ser473 [NCI-PID; PMID 11809791]; Tyr474 [NCI-PID; PMID 11809791]